# Sulfur relay system - Corynebacterium kroppenstedtii
KEGG pathway ckp04122
Organism: Corynebacterium kroppenstedtii (Prokaryotes > Bacteria > Actinomycetota > Corynebacterium)
Derived from the reference map by orthology, which does not show that the pathway is active here.
Class: Genetic Information Processing > Folding, sorting and degradation

## Interactions and regulation (reference wiring, genes placed by orthology)
- Key: -> activation, -| inhibition, => induced expression, =| repressed expression, --- binding, -+- dissociation, ..> indirect effect, -/- lost interaction, ... state change.
- iscS -> ckrop_0297 [TST]/ckrop_0814 [TST]/ckrop_1541 [TST]
- iscS -> ckrop_1714 [moeZR]

## Genes
- iscS (ckrop_1261): cysteine desulfurase [K04487; EC 2.8.1.7]
- ckrop_0297: thiosulfate sulfurtransferase [K01011; EC 2.8.1.1, 2.8.1.2]
- ckrop_0814: putative thiosulfate sulfurtransferase [K01011; EC 2.8.1.1, 2.8.1.2]
- ckrop_1541: thiosulfate sulfurtransferase [K01011; EC 2.8.1.1, 2.8.1.2]
- ckrop_1260: tRNA (5-methylaminomethyl-2-thiouridylate)-methyltransferase [K00566; EC 2.8.1.13]
- ckrop_1714: dinucleotide-utilizing enzyme involved in thiamine biosynthesis [K21147; EC 2.7.7.80, 2.7.7.-, 2.8.1.11, 2.8.1.-]
- thiS (ckrop_1716): thiamine-biosynthesis protein [K03154]
